methylerythritol phosphate pathway II

Organism: Vitis vinifera
Source: GrapeCyc enzyme list, placed on PMN pathways by enzyme name (computationally predicted pathway/genome database)

Reaction steps:
1. H+ + pyruvate + D-glyceraldehyde 3-phosphate => 1-deoxy-D-xylulose 5-phosphate + CO2 (EC 2.2.1.7; DXS-RXN)
   enzyme: 1-deoxy-D-xylulose-5-phosphate synthase, encoded by Vitvi04g00438, Vitvi11g01267, Vitvi11g01303, Vitvi11g01307, Vitvi14g00783, Vitvi02g01499, Vitvi05g00372, Vitvi07g01408
2. 1-deoxy-D-xylulose 5-phosphate + NADPH + H+ => 2-C-methyl-D-erythritol 4-phosphate + NADP+ (EC 1.1.1.267; DXPREDISOM-RXN)
   enzyme: 1-deoxy-D-xylulose 5-phosphate reductoisomerase, encoded by Vitvi17g00816
3. H+ + 2-C-methyl-D-erythritol 4-phosphate + CTP => 4-(cytidine 5'-diphospho)-2-C-methyl-D-erythritol + diphosphate (EC 2.7.7.60; 2.7.7.60-RXN)
   enzyme: 2-C-methyl-D-erythritol 4-phosphate cytidylyltransferase, encoded by Vitvi12g02141
4. 4-(cytidine 5'-diphospho)-2-C-methyl-D-erythritol + ATP => H+ + 2-phospho-4-(cytidine 5'-diphospho)-2-C-methyl-D-erythritol + ADP (EC 2.7.1.148; 2.7.1.148-RXN)
   enzyme: 4-(cytidine 5'-diphospho)-2-C-methyl-D-erythritol kinase, encoded by Vitvi06g01125
5. 2-phospho-4-(cytidine 5'-diphospho)-2-C-methyl-D-erythritol => 2-C-methyl-D-erythritol-2,4-cyclodiphosphate + CMP (EC 4.6.1.12; RXN0-302)
   enzyme: 2-C-methyl-D-erythritol 2,4-cyclodiphosphate synthase, encoded by Vitvi02g00034
6. 2-C-methyl-D-erythritol-2,4-cyclodiphosphate + 2 reduced ferredoxin [iron-sulfur] cluster + H+ => (E)-4-hydroxy-3-methylbut-2-en-1-yl diphosphate + 2 oxidized ferredoxin [iron-sulfur] cluster + H2O (EC 1.17.7.1; RXN0-882)
   enzyme: 4-hydroxy-3-methylbut-2-en-1-yl diphosphate synthase, encoded by Vitvi06g00286
7. (E)-4-hydroxy-3-methylbut-2-en-1-yl diphosphate + 2 reduced ferredoxin [iron-sulfur] cluster + 2 H+ => 3-methylbut-3-en-1-yl diphosphate + 2 oxidized ferredoxin [iron-sulfur] cluster + H2O (EC 1.17.7.4; ISPH2-RXN)
   enzyme: isopentenyl-diphosphate:NAD(P)+ oxidoreductase, encoded by Vitvi12g04212, Vitvi03g04418, Vitvi09g04482, Vitvi10g01698, Vitvi10g01699, Vitvi19g04388, Vitvi00g04642, Vitvi17g00455, Vitvi03g00374
8. 3-methylbut-3-en-1-yl diphosphate <=> prenyl diphosphate (EC 5.3.3.2; IPPISOM-RXN)
   enzyme: isopentenyl-diphosphate Delta-isomerase, encoded by Vitvi09g01262, Vitvi09g04252, Vitvi14g02834, Vitvi11g00636, Vitvi05g01179, Vitvi04g01175, Vitvi14g00987
9. (E)-4-hydroxy-3-methylbut-2-en-1-yl diphosphate + 2 reduced ferredoxin [iron-sulfur] cluster + 2 H+ => prenyl diphosphate + 2 oxidized ferredoxin [iron-sulfur] cluster + H2O (EC 1.17.7.4; RXN0-884)
   enzyme: dimethylallyl-diphosphate:NAD(P)+ oxidoreductase, encoded by Vitvi12g04212, Vitvi03g04418, Vitvi09g04482, Vitvi10g01698, Vitvi10g01699, Vitvi19g04388, Vitvi00g04642, Vitvi17g00455, Vitvi03g00374
   follows step 6

Genes (29): Vitvi04g00438, Vitvi11g01267, Vitvi11g01303, Vitvi11g01307, Vitvi14g00783, Vitvi02g01499, Vitvi05g00372, Vitvi07g01408, Vitvi17g00816, Vitvi12g02141, Vitvi06g01125, Vitvi02g00034, Vitvi06g00286, Vitvi12g04212, Vitvi03g04418, Vitvi09g04482, Vitvi10g01698, Vitvi10g01699, Vitvi19g04388, Vitvi00g04642, Vitvi17g00455, Vitvi03g00374, Vitvi09g01262, Vitvi09g04252, Vitvi14g02834, Vitvi11g00636, Vitvi05g01179, Vitvi04g01175, Vitvi14g00987

Identifier: PWY-7560
Synonyms: nonmevalonate isopentenyl diphosphate biosynthesis; methylerythritol phosphate degradation; MEP degradation; deoxyxylulose phosphate pathway; DOXP pathway; Rohmer pathway; isopentenyl diphosphate biosynthesis -- mevalonate-independent; nonmevalonate isoprenoid pathway; MEP pathway
Pathway class: Methylerythritol Phosphate Pathways
Linked pathways: pyruvate -> Glycolysis; D-glyceraldehyde 3-phosphate -> Glycolysis; 3-methylbut-3-en-1-yl diphosphate -> geranyl diphosphate biosynthesis -> Polyprenyl Biosynthesis
Evidence in the reference record: computational

Summary (from the reference record of this pathway):
General Background The biosynthesis of isopentenyl diphosphate (IPP) can occur via two distinct routes: the mevalonate pathway I (MVA pathway) and the methylerythritol phosphate pathway I (MEP pathway, this pathway) [PMID 11078528]. In the former, IPP is synthesized from the condensation of three acetyl-CoA molecules; in the MEP pathway IPP is synthesized via the condensation of pyruvate and D-glyceraldehyde 3-phosphate. For many years, the MVA pathway was considered to be the sole source of IPP in all living organisms. However, several inconsistencies led to the discovery of the MEP pathway in bacteria and plants. In plants the MVA pathway is located in the cytosol whilst the MEP pathway is found in plastids. The MEP pathway is present in most eubacteria, unicellular green algae, the chloroplasts of phototrophic organisms and some unicellular eukaryotes related to photosynthetic phyla, such as the Plasmodium parasites [PMID 15473867]. About This Pathway Isopentenyl diphosphate (IPP) and its isomer dimethylallyl diphosphate (DMAPP) are the fundamental units in isoprenoid biosynthesis. Both are produced from D-glyceraldehyde 3-phosphate and pyruvate via this pathway. D-glyceraldehyde-3-phosphate and pyruvate are initially combined to yield 1-deoxy-D-xylulose 5-phosphate (DOXP). DOXP is then rearranged and reduced to generate the pathway's namesake compound, 2-C-methyl-D-erythritol 4-phosphate (MEP). Interestingly, two rather different enzymes, that share no sequence homology, are able to catalyze this reaction - the DXR enzymes, and the DRL (DXR-like) enzymes [PMID 20660776]. In the third reaction MEP is converted into 4-(cytidine 5'-diphospho)-2-C-methyl-D-erythritol, which is subsequently phosphorylated at the 2 position hydroxy group, yielding 2-phospho-4-(cytidine 5'-diphospho)-2-C-methyl-D-erythritol. This product is then converted into 2-C-methyl-D-erythritol-2,4-cyclodiphosphate. Subsequently, it is reduced to generate 1-hydroxy-2-methyl-2-(E)-butenyl 4-diphosphate [PMID 12198182]. This diphosphate compound is converted by a single enzyme into a 5-6:1 ratio of IPP and DMAPP in the final step. In Escherichia coli this ratio is subsequently adjusted to 3:7 by isopentenyl diphosphate isomerase. IPP and DMAPP serve as the basic building blocks of polyisoprenoid biosynthesis. The difference between this pathway variant and the bacterial variant described in methylerythritol phosphate pathway I is the conversion of 1-hydroxy-2-methyl-2-(E)-butenyl 4-diphosphate to 2-C-methyl-D-erythritol-2,4-cyclodiphosphate. In this variant, that enzyme utilizes ferredoxin as the electron donor (EC 1.17.7.1, (E)-4-hydroxy-3-methylbut-2-enyl-diphosphate synthase (ferredoxin)), while in the other variant the enzyme utilizes flavodoxin (EC-1.17.7.b). This pathway, which is not present in humans, is involved in production of phosphate-containing antigens recognized by γ-δ T lymphocytes [PMID 11675382].
